Pathway: Fructose and mannose metabolism - Alteromonas ulvae
KEGG pathway auv00051
Organism: Alteromonas ulvae (Prokaryotes > Bacteria > other Gammaproteobacteria > Alteromonas)
Projected from a reference pathway through KEGG orthologs, so not all of it need apply to this organism.
Only part of this genome's gene assignments is listed here.
Class: Metabolism > Carbohydrate metabolism

[GDP-Man biosynthesis, Man => GDP-Man (module M01015, partly present)]
Step 1: D-Mannose => D-Mannose 6-phosphate. Reaction R01326.
Step 2: D-Mannose 6-phosphate <=> D-Mannose 1-phosphate (R01818, EC 5.4.2.8). Catalysed by phosphomannomutase: ACOJR9_16655.
Step 3: D-Mannose 1-phosphate => GDP-mannose. GTP + D-Mannose 1-phosphate <=> Diphosphate + GDP-mannose (R00885, EC 2.7.7.13). Catalysed by mannose-1-phosphate guanylyltransferase: ACOJR9_16650.

[Further reactions]
* D-Fructose => D-Fructose 6-phosphate. ATP + D-Fructose <=> ADP + D-Fructose 6-phosphate (R00760, EC 2.7.1.4). Catalysed by fructokinase: ACOJR9_17495.
* D-Fructose 6-phosphate => D-Fructose 1,6-bisphosphate. ATP + D-Fructose 6-phosphate <=> ADP + D-Fructose 1,6-bisphosphate (R00756, EC 2.7.1.11). Catalysed by 6-phosphofructokinase 1: ACOJR9_09580.
* D-Fructose 1,6-bisphosphate => D-Fructose 6-phosphate. D-Fructose 1,6-bisphosphate + H2O <=> D-Fructose 6-phosphate + Orthophosphate (R00762, EC 3.1.3.11). Catalysed by fructose-1,6-bisphosphatase I: ACOJR9_01405.
* D-Fructose 1,6-bisphosphate <=> D-Glyceraldehyde 3-phosphate. D-Fructose 1,6-bisphosphate <=> Glycerone phosphate + D-Glyceraldehyde 3-phosphate (R01068, EC 4.1.2.13). Catalysed by fructose-bisphosphate aldolase, class I: ACOJR9_03935.
* D-Glyceraldehyde 3-phosphate <=> Glycerone phosphate (R01015, EC 5.3.1.1). Catalysed by triosephosphate isomerase (TIM): tpiA (ACOJR9_10550).
* D-Fructose 1-phosphate <=> Glycerone phosphate + D-Glyceraldehyde (R02568, EC 4.1.2.13). Catalysed by fructose-bisphosphate aldolase, class I: ACOJR9_03935.
* 2-(alpha-D-Mannosyl)-3-phosphoglycerate => 2-O-(alpha-D-Mannosyl)-D-glycerate. 2-(alpha-D-Mannosyl)-3-phosphoglycerate + H2O <=> 2-O-(alpha-D-Mannosyl)-D-glycerate + Orthophosphate (R05790, EC 3.1.3.70). Catalysed by mannosyl-3-phosphoglycerate phosphatase: ACOJR9_10380.
